Protein glycosylation in Desulfurobacterium atlanticum

Class: Protein modification. Proteins placed by automatic annotation (unreviewed entries).

Other members. Genes: SAMN06265340_101173 (A0A238XRN4)
